Exchange and demand reactions in Lelliottia amnigena
Subsystem of Lelliottia_amnigena_S22_bc22__testmultiplegenomes_RAST_fbamodel_SEED_model (TheMEMOLab/SalmonMicrobialGenomeAtlas_SMGA), a genome-scale metabolic model of Lelliottia amnigena. It holds 158 reactions.

Boundary reactions, extracellular_0, both ways: H+; Adenosine; Fumarate; Nitrite; Ornithine; Galactose; Succinate; L-methionine R-oxide; Pb; Xylose; Glycine; Deoxyuridine; PPi; Putrescine; Salicin; L-Threonine; L-Proline; Na+; Cd2+; Cbl; Inosine; Pyruvate; GLUM; D-Fructose; Glycerol-3-phosphate; L-Glutamate; Ubiquinone-8; Ubiquinol-8; Urea; Cytidine; Ca2+; Cu2+; L-Leucine; Thymidine; L-Arabinose; D-Mannitol; Cys-Gly; GLCN; NH3; L-Arginine; Ni2+; hexanesulfonate; Maltose; K+; Nicotinamide ribonucleotide; Glycerol; Phosphate; D-glucose-6-phosphate; L-Methionine; Deoxyadenosine; Zn2+; fe3; Uridine; Palmitate; L-Histidine; Deoxycytidine; Sucrose; ethanesulfonate; Dulcose; 2-keto-3-deoxygluconate; D-Serine; Spermidine; L-Serine; PAN; Acetate; Ferrichrome; D-Methionine; L-Aspartate; N-Acetyl-D-glucosamine; L-Alanine; Gly-Cys; L-Lysine; Ursin; Deoxyguanosine; Glucuronate; XAN; L-Asparagine; Phenylpropanoate; Deoxyinosine; Amylotriose; Sorbitol; D-Galacturonate; D-Alanine; D-Galactonate; Mg; D-Mannose; Fe2+; L-Lactate; Isethionate; butanesulfonate; BET; L-Tryptophan; Formate; Sulfate; Co2+; Myristic acid; D-Glucarate; Phosphonate; Mn2+; Guanosine; L-Methionine S-oxide; Cl-; Hg2+; D-Malate; D-Glucose; Citrate; Nitrate; TRHL; D-Ribose; HYXN; Sulfoacetate; H2S2O3; Maltohexaose; L-Tyrosine; L-Isoleucine; O2; Vitamin B12; methanesulfonate; Uracil; L-Glutamine; L-Valine; ocdca; Methanol; Thymine; LACT; L-Rhamnose; Thiamin; L-Phenylalanine; L-Malate; L-Fucose 1-phosphate; CELB; D-mannose-6-phosphate; Shikimate; Adenine; L-Cystine; GSH; Calomide; Ala-Ala; Chitobiose; N-Acetylmuramate; Arsenite; 4-Hydroxybenzoate; Enterobactin; Fe-enterochlin; CO2; Methane; H2; H2O; Heme; Niacin.

Boundary reactions, extracellular_0, both ways: S-Adenosyl-L-methionine; L-Cysteine; BIOT; Riboflavin; Pyridoxal; Folate.

Boundary reactions, cytosol_0, both ways: 4-5-dihydroxy-2-3-pentanedione; Biomass.